Pathway: Biotin metabolism - Deinococcus radiophilus
KEGG pathway drd00780
Organism: Deinococcus radiophilus (Prokaryotes > Bacteria > Deinococcota > Deinococcus)
Projected from a reference pathway through KEGG orthologs, so not all of it need apply to this organism.
Class: Metabolism > Metabolism of cofactors and vitamins

Pimeloyl-ACP biosynthesis, BioC-BioH pathway, malonyl-ACP => pimeloyl-ACP (module M00572, partly present)
Step 1: Malonyl-[acyl-carrier protein] => Malonyl-[acp] methyl ester. Reaction R09543. No gene is listed for this step.
Step 2: Malonyl-[acp] methyl ester => 3-Ketoglutaryl-[acp] methyl ester. Malonyl-[acp] methyl ester + Malonyl-[acyl-carrier protein] <=> 3-Ketoglutaryl-[acp] methyl ester + CO2 + Acyl-carrier protein (R10115, EC 2.3.1.179). Catalysed by 3-oxoacyl-[acyl-carrier-protein] synthase II: fabF (LMT64_08325).
Step 3: 3-Ketoglutaryl-[acp] methyl ester => 3-Hydroxyglutaryl-[acp] methyl ester. 3-Ketoglutaryl-[acp] methyl ester + NADPH + H+ <=> 3-Hydroxyglutaryl-[acp] methyl ester + NADP+ (R10116, EC 1.1.1.100). Catalysed by 3-oxoacyl-[acyl-carrier protein] reductase: LMT64_03530, fabG (LMT64_08315).
Step 4: 3-Hydroxyglutaryl-[acp] methyl ester => Enoylglutaryl-[acp] methyl ester. 3-Hydroxyglutaryl-[acp] methyl ester <=> Enoylglutaryl-[acp] methyl ester + H2O (R10117, EC 4.2.1.59). Catalysed by 3-hydroxyacyl-[acyl-carrier-protein] dehydratase: fabZ (LMT64_02120).
Step 5: Enoylglutaryl-[acp] methyl ester => Glutaryl-[acp] methyl ester. Enoylglutaryl-[acp] methyl ester + NADPH + H+ <=> Glutaryl-[acp] methyl ester + NADP+ (R10118, EC 1.3.1.10). Catalysed by enoyl-[acyl-carrier protein] reductase I: LMT64_06125.
Step 6: Glutaryl-[acp] methyl ester => 3-Ketopimeloyl-[acp] methyl ester. Glutaryl-[acp] methyl ester + Malonyl-[acyl-carrier protein] <=> 3-Ketopimeloyl-[acp] methyl ester + CO2 + Acyl-carrier protein (R10119, EC 2.3.1.179). Catalysed by 3-oxoacyl-[acyl-carrier-protein] synthase II: fabF.
Step 7: 3-Ketopimeloyl-[acp] methyl ester => 3-Hydroxypimeloyl-[acp] methyl ester. 3-Ketopimeloyl-[acp] methyl ester + NADPH + H+ <=> 3-Hydroxypimeloyl-[acp] methyl ester + NADP+ (R10120, EC 1.1.1.100). Catalysed by 3-oxoacyl-[acyl-carrier protein] reductase: LMT64_03530, fabG.
Step 8: 3-Hydroxypimeloyl-[acp] methyl ester => Enoylpimeloyl-[acp] methyl ester. 3-Hydroxypimeloyl-[acp] methyl ester <=> Enoylpimeloyl-[acp] methyl ester + H2O (R10121, EC 4.2.1.59). Catalysed by 3-hydroxyacyl-[acyl-carrier-protein] dehydratase: fabZ.
Step 9: Enoylpimeloyl-[acp] methyl ester => Pimeloyl-[acyl-carrier protein] methyl ester. Enoylpimeloyl-[acp] methyl ester + NADPH + H+ <=> Pimeloyl-[acyl-carrier protein] methyl ester + NADP+ (R10122, EC 1.3.1.10). Catalysed by enoyl-[acyl-carrier protein] reductase I: LMT64_06125.
Step 10: Pimeloyl-[acyl-carrier protein] methyl ester => Pimeloyl-[acyl-carrier protein]. Reaction R09725. No gene is listed for this step.

Further reactions
Biotin => Biotinyl-5'-AMP. ATP + Biotin <=> Diphosphate + Biotinyl-5'-AMP (R01074, EC 6.3.4.15). Catalysed by BirA family transcriptional regulator, biotin operon repressor / biotin---[acetyl-CoA-carboxylase] ligase: LMT64_05800.
Biotinyl-5'-AMP => Holo-[carboxylase]. Biotinyl-5'-AMP + Apo-[carboxylase] <=> AMP + Holo-[carboxylase] (R05145, EC 6.3.4.15). Catalysed by BirA family transcriptional regulator, biotin operon repressor / biotin---[acetyl-CoA-carboxylase] ligase: LMT64_05800.
